Ether lipid metabolism - Lonsdalea populi
KEGG pathway lpop00565
Organism: Lonsdalea populi (Prokaryotes > Bacteria > Enterobacteria > Lonsdalea)
Genes are placed on KEGG's reference pathway by orthology. The organism may not use every step.
Class: Metabolism > Lipid metabolism

Reactions:
O-1-Alk-1-enyl-2-acyl-sn-glycero-3-phosphoethanolamine => 1-(1-Alkenyl)-sn-glycero-3-phosphoethanolamine. O-1-Alk-1-enyl-2-acyl-sn-glycero-3-phosphoethanolamine + H2O <=> 1-(1-Alkenyl)-sn-glycero-3-phosphoethanolamine + Carboxylate (R07379, EC 3.1.1.4). Catalysed by phospholipase A1/A2: pldA (I6N93_01075).
1-Radyl-2-acyl-sn-glycero-3-phosphocholine => 1-Organyl-2-lyso-sn-glycero-3-phosphocholine. 1-Radyl-2-acyl-sn-glycero-3-phosphocholine + H2O <=> 1-Organyl-2-lyso-sn-glycero-3-phosphocholine + Carboxylate (R07387, EC 3.1.1.4). Catalysed by phospholipase A1/A2: pldA.
